Organism: Pseudidiomarina gelatinasegens. Proteins placed by automatic annotation (unreviewed entries).

Sub-pathway: L-homoserine from L-aspartate
Step 1 of 3: aspartate kinase (EC 2.7.2.4); homoserine dehydrogenase (EC 1.1.1.3). Genes: EGC76_08955 (A0A443YYZ5)
  L-aspartate + ATP = 4-phospho-L-aspartate + ADP [RHEA:23776]
  L-homoserine + NAD(+) = L-aspartate 4-semialdehyde + NADH + H(+) [RHEA:15757]
  L-homoserine + NADP(+) = L-aspartate 4-semialdehyde + NADPH + H(+) [RHEA:15761]
Step 2 of 3: aspartate-semialdehyde dehydrogenase (EC 1.2.1.11). Genes: asd (EGC76_00940, A0A443Z7I2)
  L-aspartate 4-semialdehyde + phosphate + NADP(+) = 4-phospho-L-aspartate + NADPH + H(+) [RHEA:24284]
Step 3 of 3: homoserine dehydrogenase (EC 1.1.1.3). Genes: EGC76_09510 (A0A443YYH0)
  L-homoserine + NAD(+) = L-aspartate 4-semialdehyde + NADH + H(+) [RHEA:15757]
  L-homoserine + NADP(+) = L-aspartate 4-semialdehyde + NADPH + H(+) [RHEA:15761]

Pathway: L-methionine biosynthesis via de novo pathway (amino-acid biosynthesis) in Pseudidiomarina gelatinasegens.
